# Lipid metabolism > lipid degradation > glycerol metabolism > glycerol kinase

Organism: Magnolia biondii
Source: MapMan bin assignment (PLAZA 5.0)

Genes assigned to this bin (1):
- MBI14_g04912_MAGBIO

Identifier: 5.7.4.2
Parent bin: Lipid metabolism > lipid degradation > glycerol metabolism
